Pathway: Rap1 signaling pathway - Gorilla gorilla gorilla (western lowland gorilla)
KEGG pathway ggo04015
Organism: Gorilla gorilla gorilla (western lowland gorilla) (Eukaryotes > Animals > Mammals > Primates)
Genes are placed on KEGG's reference pathway by orthology. The organism may not use every step.
Class: Environmental Information Processing > Signal transduction

[Interactions and regulation (reference wiring, genes placed by orthology)]
- Calcium cation binds CALML3 group (CALML3, CALM2, CALM1, CALML5, CALML4, 101140627 [CALM]).
- CALML3 group activates ADCY1 group (ADCY1, ADCY2, ADCY3, ADCY4, ADCY5, ADCY6, ADCY7, ADCY8, ADCY9).
- ADCY1 group activates 3',5'-Cyclic AMP.
- 3',5'-Cyclic AMP activates RAPGEF3/RAPGEF4.
- RAPGEF3/RAPGEF4 activates RAP1A/RAP1B.
- MRAS inhibits RAPGEF5.
- RAPGEF5 activates RAP1A/RAP1B.
- GDP binds RAP1A/RAP1B.
- DOCK4 activates RAP1A/RAP1B.
- F2R group (F2R, F2RL3, P2RY1, FPR1, LPAR1, LPAR2, LPAR3, LPAR4, LPAR5, ADORA2A, ADORA2B) activates GNAS/101132215 [GNAS] and GNAQ.
- GNAQ activates PLCB2 group (PLCB2, PLCB1, PLCB3, PLCB4).
- PLCB2 group activates Diacylglycerol and Calcium cation.
- Calcium cation activates RASGRP2.
- RASGRP2 activates RAP1A/RAP1B.
- Diacylglycerol activates RASGRP3.
- RASGRP3 activates RAP1A/RAP1B.
- GNAS/101132215 [GNAS] activates ADCY1 group.
- GTP binds RAP1A/RAP1B.

[Genes]
- RAP1A (101125618): ras-related protein Rap-1A [K04353]
- RAP1B (101125880): ras-related protein Rap-1b isoform X1 [K07836]
- MRAS (101146138): ras-related protein M-Ras [K07831]
- RAPGEF5 (101150356): rap guanine nucleotide exchange factor 5 isoform X1 [K08019]
- DOCK4 (101142031): dedicator of cytokinesis protein 4 isoform X1 [K17697]
- GRIN1 (101146203): glutamate receptor ionotropic, NMDA 1 isoform X1 [K05208]
- GRIN2A (101124569): glutamate receptor ionotropic, NMDA 2A isoform X2 [K05209]
- GRIN2B (101127573): glutamate receptor ionotropic, NMDA 2B [K05210]
- CALML3 (101151475): calmodulin-like protein 3 [K02183]
- CALM2 (101139013): calmodulin-2 isoform X1 [K02183]
- CALM1 (101149474): calmodulin-1 [K02183]
- CALML5 (101151113): calmodulin-like protein 5 [K02183]
- CALML4 (101139397): calmodulin-like protein 4 isoform X1 [K02183]
- 101140627: calmodulin-2-like [K02183]
- F2R (101144448): proteinase-activated receptor 1 [K03914]
- F2RL3 (101133994): proteinase-activated receptor 4 [K04236]
- P2RY1 (101124805): P2Y purinoceptor 1 [K04270]
- FPR1 (101133890): fMet-Leu-Phe receptor [K04172]
- LPAR1 (101144872): lysophosphatidic acid receptor 1 [K04289]
- LPAR2 (101126528): lysophosphatidic acid receptor 2 [K04291]
- LPAR3 (101142058): lysophosphatidic acid receptor 3 [K04294]
- LPAR4 (101150616): lysophosphatidic acid receptor 4 [K04275]
- LPAR5 (101126364): lysophosphatidic acid receptor 5 [K08390]
- ADORA2A (101153142): adenosine receptor A2a [K04266]
- ADORA2B (101148779): adenosine receptor A2b [K04267]
- 101132215: neuroendocrine secretory protein 55 [K04632]
- GNAS (109023045): guanine nucleotide-binding protein G(s) subunit alpha isoform X10 [K04632]
- ADCY1 (101125943): adenylate cyclase type 1 [K08041; EC 4.6.1.1]
- ADCY2 (101141389): adenylate cyclase type 2 [K08042; EC 4.6.1.1]
- ADCY3 (101144031): adenylate cyclase type 3 isoform X4 [K08043; EC 4.6.1.1]
- ADCY4 (101125890): adenylate cyclase type 4 isoform X1 [K08044; EC 4.6.1.1]
- ADCY5 (101150181): adenylate cyclase type 5 isoform X2 [K08045; EC 4.6.1.1]
- ADCY6 (101139873): adenylate cyclase type 6 [K08046; EC 4.6.1.1]
- ADCY7 (101126268): adenylate cyclase type 7 isoform X1 [K08047; EC 4.6.1.1]
- ADCY8 (101142672): adenylate cyclase type 8 isoform X1 [K08048; EC 4.6.1.1]
- ADCY9 (101145410): adenylate cyclase type 9 [K08049; EC 4.6.1.1]
- RAPGEF3 (101153785): rap guanine nucleotide exchange factor 3 isoform X3 [K08014]
- RAPGEF4 (101151388): rap guanine nucleotide exchange factor 4 isoform X1 [K04351]
- GNAQ (101149651): guanine nucleotide-binding protein G(q) subunit alpha [K04634]
- PLCB2 (101140350): 1-phosphatidylinositol 4,5-bisphosphate phosphodiesterase beta-2 isoform X1 [K05858; EC 3.1.4.11]
- PLCB1 (101153613): 1-phosphatidylinositol 4,5-bisphosphate phosphodiesterase beta-1 isoform X1 [K05858; EC 3.1.4.11]
- PLCB3 (101129357): 1-phosphatidylinositol 4,5-bisphosphate phosphodiesterase beta-3 [K05858; EC 3.1.4.11]
- PLCB4 (101154323): 1-phosphatidylinositol 4,5-bisphosphate phosphodiesterase beta-4 [K05858; EC 3.1.4.11]
- RASGRP3 (101147649): ras guanyl-releasing protein 3 isoform X1 [K12362]
- RASGRP2 (101125864): RAS guanyl-releasing protein 2 isoform X2 [K12361]
- EGF (101153700): pro-epidermal growth factor isoform X1 [K04357]
- FGF1 (101151075): fibroblast growth factor 1 isoform X1 [K18496]
- FGF2 (101137337): fibroblast growth factor 2 [K18497]
- FGF18 (101142002): fibroblast growth factor 18 [K04358]
- FGF6 (101140831): fibroblast growth factor 6 [K04358]
- FGF9 (101128423): fibroblast growth factor 9 [K04358]
- FGF22 (101137223): fibroblast growth factor 22 isoform X1 [K04358]
- FGF16 (101146312): fibroblast growth factor 16 [K04358]
- FGF20 (101143620): fibroblast growth factor 20 [K04358]
- FGF17 (101131137): fibroblast growth factor 17 isoform X2 [K04358]
- FGF5 (101135749): fibroblast growth factor 5 isoform X1 [K04358]
- FGF10 (101135528): fibroblast growth factor 10 [K04358]
- FGF7 (101129138): fibroblast growth factor 7 [K04358]
- FGF4 (101132851): fibroblast growth factor 4 [K04358]
- FGF3 (101133590): fibroblast growth factor 3 [K04358]
- FGF8 (101126805): fibroblast growth factor 8 isoform X1 [K04358]
- FGF21 (101149990): fibroblast growth factor 21 [K22429]
- FGF23 (101140441): fibroblast growth factor 23 [K22428]
- NGF (101149785): beta-nerve growth factor isoform X2 [K02582]
- INS (101132604): insulin isoform X1 [K04526]
- IGF1 (101154397): insulin-like growth factor I isoform X4 [K05459]
- PDGFA (101132059): platelet-derived growth factor subunit [K04359]
- PDGFB (101138492): platelet-derived growth factor subunit [K17386]
- PDGFC (101144807): platelet-derived growth factor [K05450]
